Organism: Streptomyces mangrovi. Proteins placed by automatic annotation (unreviewed entries).

Other members. Genes: SAMN05192584_1254 (A0A1I4JWT6)

Pathway: acetoin degradation (ketone degradation) in Streptomyces mangrovi.
